A KEGG organism pathway
Organism: Veillonella parvula (Prokaryotes > Bacteria > other Bacillota > Veillonella)
Projected from a reference pathway through KEGG orthologs, so not all of it need apply to this organism.

[Reaction sequence 1]
1. L-Aspartate => 4-Phospho-L-aspartate. ATP + L-Aspartate <=> ADP + 4-Phospho-L-aspartate (R00480, EC 2.7.2.4). Catalysed by aspartate kinase: Vpar_1126.
2. 4-Phospho-L-aspartate => L-Aspartate 4-semialdehyde. L-Aspartate 4-semialdehyde + Orthophosphate + NADP+ <=> 4-Phospho-L-aspartate + NADPH + H+ (R02291, EC 1.2.1.11). Catalysed by aspartate-semialdehyde dehydrogenase: Vpar_0929.
3. L-Aspartate 4-semialdehyde <=> L-Homoserine. L-Homoserine + NAD+ <=> L-Aspartate 4-semialdehyde + NADH + H+ (R01773, EC 1.1.1.3). Catalysed by homoserine dehydrogenase: Vpar_0899. Alternatively: L-Homoserine + NADP+ <=> L-Aspartate 4-semialdehyde + NADPH + H+ (R01775, EC 1.1.1.3). Catalysed by homoserine dehydrogenase: Vpar_0899.
4. L-Homoserine => O-Phospho-L-homoserine. ATP + L-Homoserine <=> ADP + O-Phospho-L-homoserine (R01771, EC 2.7.1.39). Catalysed by homoserine kinase: Vpar_0900.
5. O-Phospho-L-homoserine => L-Threonine. O-Phospho-L-homoserine + H2O <=> L-Threonine + Orthophosphate (R01466, EC 4.2.3.1). Catalysed by threonine synthase: Vpar_1282.

[Further reactions]
* Glycine <=> L-Serine. 5,10-Methylenetetrahydrofolate + Glycine + H2O <=> Tetrahydrofolate + L-Serine (R00945, EC 2.1.2.1). Catalysed by glycine hydroxymethyltransferase: Vpar_1093.
* L-Serine => Pyruvate. L-Serine <=> Pyruvate + Ammonia (R00220, EC 4.3.1.17, 4.3.1.19). Catalysed by L-serine dehydratase: Vpar_1522, Vpar_1523; threonine dehydratase: Vpar_1440.
* L-Allothreonine => L-2-Amino-3-oxobutanoic acid. L-Allothreonine + NADP+ <=> L-2-Amino-3-oxobutanoic acid + NADPH + H+ (R10851, EC 1.1.1.381). Catalysed by 3-hydroxy acid dehydrogenase / malonic semialdehyde reductase: Vpar_0081.
* L-Threonine => 2-Oxobutanoate. L-Threonine <=> 2-Oxobutanoate + Ammonia (R00996, EC 4.3.1.19). Catalysed by threonine dehydratase: Vpar_1440.
* L-Serine <=> D-Serine (R00589, EC 5.1.1.10). Catalysed by amino-acid racemase: Vpar_0296.
* L-Serine => Phosphatidylserine. CDP-diacylglycerol + L-Serine <=> CMP + Phosphatidylserine (R01800, EC 2.7.8.8). Catalysed by CDP-diacylglycerol---serine O-phosphatidyltransferase: Vpar_1051.
* L-Serine => L-Tryptophan. L-Serine + Indoleglycerol phosphate <=> L-Tryptophan + D-Glyceraldehyde 3-phosphate + H2O (R02722, EC 4.2.1.20). Catalysed by tryptophan synthase alpha chain: Vpar_0163; tryptophan synthase beta chain: Vpar_0162.
* 2-Phospho-D-glycerate <=> 3-Phospho-D-glycerate (R01518, EC 5.4.2.12). Catalysed by 2,3-bisphosphoglycerate-independent phosphoglycerate mutase: Vpar_1087.

[Compounds on the reference map, across all species]
CO2; Ammonia; Pyruvate; Glycine; Glyoxylate; L-Aspartate; L-Serine; L-Tryptophan; L-Cysteine; Tetrahydrofolate; 2-Oxobutanoate; Choline; 5,10-Methylenetetrahydrofolate; Hydroxypyruvate; L-Threonine; 3-Phospho-D-glycerate; Sarcosine; D-Glycerate; L-Homoserine; Creatine; 5-Aminolevulinate; L-Aspartate 4-semialdehyde; Methylglyoxal; Betaine aldehyde; Guanidinoacetate; 2-Phospho-D-glycerate; Betaine; D-Serine; 1,3-Diaminopropane; O-Phospho-L-serine; N,N-Dimethylglycine; O-Phospho-L-homoserine; [Protein]-S8-aminomethyldihydrolipoyllysine; Aminoacetone; Lipoylprotein; L-Cystathionine; Phosphatidylserine; Dihydrolipoylprotein; 4-Phospho-L-aspartate; (R)-1-Aminopropan-2-ol; 3-Phosphonooxypyruvate; L-2,4-Diaminobutanoate; L-2-Amino-3-oxobutanoic acid; L-Allothreonine; Ectoine; N(gamma)-Acetyldiaminobutyrate; 5-Hydroxyectoine; N(alpha)-Acetyl-L-2,4-diaminobutyrate

Name of this pathway: Glycine, serine and threonine metabolism - Veillonella parvula
KEGG pathway vpr00260
Class: Metabolism > Amino acid metabolism

Serine is derived from 3-phospho-D-glycerate, an intermediate of glycolysis, and glycine is derived from serine. Threonine is an essential amino acid, which animals cannot synthesize. In bacteria and plants, threonine is derived from aspartate.

[Modules complete in this genome]
* Threonine biosynthesis, aspartate => homoserine => threonine (M00018)

[Related pathways]
* Glycolysis / Gluconeogenesis; Citrate cycle (TCA cycle); Purine metabolism; Alanine, aspartate and glutamate metabolism; Cysteine and methionine metabolism; Valine, leucine and isoleucine biosynthesis; Lysine biosynthesis; Arginine and proline metabolism; Cyanoamino acid metabolism; D-Amino acid metabolism; Glycerophospholipid metabolism; Pyruvate metabolism; Glyoxylate and dicarboxylate metabolism; Propanoate metabolism; Methane metabolism; Porphyrin metabolism; Sulfur metabolism
